A KEGG organism pathway
Organism: Ferrimonas balearica (Prokaryotes > Bacteria > other Gammaproteobacteria > Ferrimonas)
Genes are placed on KEGG's reference pathway by orthology. The organism may not use every step.

Reaction sequence 1:
(1) Oxaloacetate + Propanoyl-CoA <=> 2-Methylcitrate. 2-Methylcitrate + CoA <=> Propanoyl-CoA + Oxaloacetate + H2O (R00931, EC 2.3.3.5). Catalysed by 2-methylcitrate synthase: Fbal_3658.
(2) 2-Methylcitrate => 2-Methyl-trans-aconitate. 2-Methylcitrate <=> 2-Methyl-trans-aconitate + H2O (R11263, EC 4.2.1.117). Catalysed by 2-methylcitrate dehydratase (2-methyl-trans-aconitate forming): aconitase (Fbal_3659).
(3) 2-Methyl-trans-aconitate <=> (Z)-But-2-ene-1,2,3-tricarboxylate (R11264, EC 5.3.3.-). Catalysed by 2-methylaconitate isomerase: Fbal_3660.
(4) (Z)-But-2-ene-1,2,3-tricarboxylate <=> (2S,3R)-3-Hydroxybutane-1,2,3-tricarboxylate. (2S,3R)-3-Hydroxybutane-1,2,3-tricarboxylate <=> (Z)-But-2-ene-1,2,3-tricarboxylate + H2O (R04425, EC 4.2.1.99). Catalysed by aconitate hydratase 2 / 2-methylisocitrate dehydratase: Fbal_0376.
(5) (2S,3R)-3-Hydroxybutane-1,2,3-tricarboxylate <=> Succinate. (2S,3R)-3-Hydroxybutane-1,2,3-tricarboxylate <=> Pyruvate + Succinate (R00409, EC 4.1.3.30). Catalysed by methylisocitrate lyase: Fbal_3657.
(6) Succinate => Fumarate. Quinone + Succinate <=> Hydroquinone + Fumarate (R02164, EC 1.3.5.1). Catalysed by succinate dehydrogenase flavoprotein subunit: Fbal_2489; succinate dehydrogenase iron-sulfur subunit: Fbal_2488; succinate dehydrogenase cytochrome b subunit: Fbal_2491; succinate dehydrogenase membrane anchor subunit: Fbal_2490.
(7) Fumarate => (S)-Malate. (S)-Malate <=> Fumarate + H2O (R01082, EC 4.2.1.2). Catalysed by fumarate hydratase, class I: Fbal_1767.
(8) (S)-Malate => Oxaloacetate. (S)-Malate + NAD+ <=> Oxaloacetate + NADH + H+ (R00342, EC 1.1.1.37). Catalysed by malate dehydrogenase: Fbal_3374.

Further reactions:
Propenoyl-CoA <=> 3-Hydroxypropionyl-CoA. 3-Hydroxypropionyl-CoA <=> Propenoyl-CoA + H2O (R03045, EC 4.2.1.17). Catalysed by 3-hydroxyacyl-CoA dehydrogenase / enoyl-CoA hydratase / 3-hydroxybutyryl-CoA epimerase: 3-hydroxyacyl-CoA dehydrogenase (Fbal_2630); 3-hydroxyacyl-CoA dehydrogenase / enoyl-CoA hydratase / 3-hydroxybutyryl-CoA epimerase / enoyl-CoA isomerase: Fbal_0012.
3-Oxopropanoate => Acetyl-CoA. 3-Oxopropanoate + CoA + NAD+ <=> Acetyl-CoA + CO2 + NADH + H+ (R00705, EC 1.2.1.18, 1.2.1.27). Catalysed by malonate-semialdehyde dehydrogenase (acetylating) / methylmalonate-semialdehyde dehydrogenase: Fbal_1149, Fbal_1019.
3-Oxopropanoate => Acetyl-CoA. 3-Oxopropanoate + CoA + NADP+ <=> Acetyl-CoA + CO2 + NADPH + H+ (R00706, EC 1.2.1.18). Catalysed by malonate-semialdehyde dehydrogenase (acetylating) / methylmalonate-semialdehyde dehydrogenase: Fbal_1149, Fbal_1019.
Propanoyl-CoA <=> Propionyladenylate. Propionyladenylate + CoA <=> AMP + Propanoyl-CoA (R00926, EC 6.2.1.1, 6.2.1.17). Catalysed by acetyl-CoA synthetase: Fbal_1642; propionyl-CoA synthetase: Fbal_0998.
Propionyladenylate <=> Propanoate. ATP + Propanoate <=> Diphosphate + Propionyladenylate (R01354, EC 6.2.1.1, 6.2.1.17). Catalysed by acetyl-CoA synthetase: Fbal_1642; propionyl-CoA synthetase: Fbal_0998.
Propanoyl phosphate <=> Propanoyl-CoA. Propanoyl-CoA + Orthophosphate <=> Propanoyl phosphate + CoA (R00921, EC 2.3.1.8). Catalysed by phosphate acetyltransferase: Fbal_2555.
2-Oxobutanoate <=> Propanoyl-CoA. 2-Oxobutanoate + CoA <=> Propanoyl-CoA + Formate (R06987, EC 2.3.1.54). Catalysed by formate C-acetyltransferase: Fbal_2550.
Thiamin diphosphate + 2-Oxobutanoate => 2-(alpha-Hydroxypropyl)thiamine diphosphate. 2-Oxobutanoate + Thiamin diphosphate <=> 2-(alpha-Hydroxypropyl)thiamine diphosphate + CO2 (R10996, EC 1.2.4.4). Catalysed by 2-oxoisovalerate dehydrogenase E1 component subunit alpha: Fbal_2358; 2-oxoisovalerate dehydrogenase E1 component subunit beta: Fbal_2357.
2-(alpha-Hydroxypropyl)thiamine diphosphate + Enzyme N6-(lipoyl)lysine <=> Enzyme N6-(S-propyldihydrolipoyl)lysine + Thiamin diphosphate (R10997, EC 1.2.4.4). Catalysed by 2-oxoisovalerate dehydrogenase E1 component subunit alpha: Fbal_2358; 2-oxoisovalerate dehydrogenase E1 component subunit beta: Fbal_2357.
Enzyme N6-(S-propyldihydrolipoyl)lysine => Enzyme N6-(dihydrolipoyl)lysine + Propanoyl-CoA. Propanoyl-CoA + Enzyme N6-(dihydrolipoyl)lysine <=> CoA + Enzyme N6-(S-propyldihydrolipoyl)lysine (R10998, EC 2.3.1.168). Catalysed by 2-oxoisovalerate dehydrogenase E2 component (dihydrolipoyl transacylase): Fbal_2356.
Enzyme N6-(dihydrolipoyl)lysine => Enzyme N6-(lipoyl)lysine. Enzyme N6-(dihydrolipoyl)lysine + NAD+ <=> Enzyme N6-(lipoyl)lysine + NADH + H+ (R07618, EC 1.8.1.4). Catalysed by dihydrolipoyl dehydrogenase: Fbal_0372.
Propanoate <=> Propanoyl phosphate. ATP + Propanoate <=> ADP + Propanoyl phosphate (R01353, EC 2.7.2.1). Catalysed by acetate kinase: Fbal_2554.
Propenoyl-CoA => Propanoyl-CoA. Propanoyl-CoA + NADP+ <=> Propenoyl-CoA + NADPH + H+ (R00919, EC 1.3.1.-). Catalysed by acrylyl-CoA reductase (NADPH): Fbal_3387.
3-Oxopropanoate <=> beta-Alanine. L-Alanine + 3-Oxopropanoate <=> Pyruvate + beta-Alanine (R00907, EC 2.6.1.18). Catalysed by beta-alanine--pyruvate transaminase: Fbal_1148.
Acetyl-CoA => Malonyl-CoA. ATP + Acetyl-CoA + HCO3- <=> ADP + Orthophosphate + Malonyl-CoA (R00742, EC 6.4.1.2). Catalysed by acetyl-CoA carboxylase, biotin carboxylase subunit: biotin carboxylase (Fbal_0468); acetyl-CoA carboxylase carboxyl transferase subunit alpha: Fbal_0968; acetyl-CoA carboxylase carboxyl transferase subunit beta: Fbal_2610; acetyl-CoA carboxylase biotin carboxyl carrier protein: Fbal_0469.
(S)-Methylmalonate semialdehyde => Propanoyl-CoA. (S)-Methylmalonate semialdehyde + CoA + NAD+ <=> Propanoyl-CoA + CO2 + NADH + H+ (R00935, EC 1.2.1.27). Catalysed by malonate-semialdehyde dehydrogenase (acetylating) / methylmalonate-semialdehyde dehydrogenase: Fbal_1149, Fbal_1019.
Succinate <=> Succinyl-CoA. ATP + Succinate + CoA <=> ADP + Orthophosphate + Succinyl-CoA (R00405, EC 6.2.1.5). Catalysed by succinyl-CoA synthetase alpha subunit: Fbal_2484; succinyl-CoA synthetase beta subunit: Fbal_2485.
Methylglyoxal => Hydroxyacetone. Methylglyoxal + NADPH + H+ <=> Hydroxyacetone + NADP+ (R02528, EC 1.1.1.-). Catalysed by NADP-dependent alcohol dehydrogenase: Fbal_1486, Fbal_1459.

The pathway described above: Propanoate metabolism - Ferrimonas balearica
KEGG pathway fbl00640
Class: Metabolism > Carbohydrate metabolism

Modules complete in this genome:
Methylcitrate cycle (M00982)
